LPS lipid A biosynthesis in Veillonella dispar ATCC 17748

Class: Bacterial outer membrane biogenesis. Proteins placed by automatic annotation (unreviewed entries).

Member: glucosamine-1-phosphate N-acetyltransferase (EC 2.3.1.157); UDP-N-acetylglucosamine diphosphorylase (EC 2.7.7.23). Genes: glmU (VEIDISOL_01474, C4FRE1)
  alpha-D-glucosamine 1-phosphate + acetyl-CoA = N-acetyl-alpha-D-glucosamine 1-phosphate + CoA + H(+) [RHEA:13725]
  N-acetyl-alpha-D-glucosamine 1-phosphate + UTP + H(+) = UDP-N-acetyl-alpha-D-glucosamine + diphosphate [RHEA:13509]
Member: UDP-3-O-(3-hydroxymyristoyl)glucosamine N-acyltransferase (EC 2.3.1.191). Genes: lpxD (VEIDISOL_01548, C4FRL0)
  a UDP-3-O-[(3R)-3-hydroxyacyl]-alpha-D-glucosamine + a (3R)-hydroxyacyl-[ACP] = a UDP-2-N,3-O-bis[(3R)-3-hydroxyacyl]-alpha-D-glucosamine + holo-[ACP] + H(+) [RHEA:53836]
